S-adenosyl-L-methionine biosynthesis in Ligilactobacillus aviarius

Class: Amino-acid biosynthesis. Proteins placed by automatic annotation (unreviewed entries).

Sub-pathway: S-adenosyl-L-methionine from L-methionine
Step 1 of 1: methionine adenosyltransferase (EC 2.5.1.6). Genes: metK (LAV01_06690, A0A179CRH7)
  L-methionine + ATP + H2O = S-adenosyl-L-methionine + phosphate + diphosphate [RHEA:21080]
